UMP biosynthesis via salvage pathway in Piedraia hortae CBS 480.64

Class: Pyrimidine metabolism. Proteins placed by automatic annotation (unreviewed entries).

Sub-pathway: UMP from uridine
Step 1 of 1: uridine/cytidine kinase (EC 2.7.1.48). Genes: K470DRAFT_256568 (A0A6A7C394)
  cytidine + ATP = CMP + ADP + H(+) [RHEA:24674]
  uridine + ATP = UMP + ADP + H(+) [RHEA:16825]
